# RNA degradation - Francisella hispaniensis 3523
KEGG pathway fcn03018
Organism: Francisella hispaniensis 3523 (Prokaryotes > Bacteria > other Gammaproteobacteria > Francisella)
Genes are placed on KEGG's reference pathway by orthology. The organism may not use every step.
Class: Genetic Information Processing > Folding, sorting and degradation

The correct processing, quality control and turnover of cellular RNA molecules are critical to many aspects in the expression of genetic information. In eukaryotes, two major pathways of mRNA decay exist and both pathways are initiated by poly(A) shortening of the mRNA. In the 5' to 3' pathway, this is followed by decapping which then permits the 5' to 3' exonucleolytic degradation of transcripts. In the 3' to 5' pathway, the exosome, a large multisubunit complex, plays a key role. The exosome exists in archaeal cells, too. In bacteria, endoribonuclease E, a key enzyme involved in RNA decay and processing, organizes a protein complex called degradosome. RNase E or R interacts with the phosphate-dependent exoribonuclease polynucleotide phosphorylase, DEAD-box helicases, and additional factors in the RNA-degrading complex.

Genes:
- FN3523_1616: Adenosine (5')-pentaphospho-(5'')-adenosine pyrophosphohydrolase [K08311; EC 3.6.1.-]
- FN3523_1314: Ribonuclease E [K08300; EC 3.1.26.12]
- FN3523_0566: Enolase [K01689; EC 4.2.1.11]
- FN3523_0554: Polyribonucleotide nucleotidyltransferase [K00962; EC 2.7.7.8]
- FN3523_0954: ATP-dependent RNA helicase RhlE [K11927; EC 5.6.2.7]
- FN3523_1528: 3'-to-5' exoribonuclease RNase R [K12573; EC 3.1.13.1]
- FN3523_0641: Cold-shock DEAD-box protein A [K05592; EC 5.6.2.7]
- FN3523_1474: Transcription termination factor Rho [K03628]
- FN3523_1354: Chaperone protein DnaK [K04043]
- FN3523_1601: Heat shock protein 60 family chaperone GroEL [K04077; EC 5.6.1.7]
- FN3523_0827: RNA-binding protein Hfq [K03666]
- FN3523_1539: UDP-galactose-lipid carrier transferase [K22468; EC 2.7.4.34]
